EMBL GEMs Pseudomonas psychrotolerans PRS08 11306: Arginine and proline metabolism
Organism: Pseudomonas psychrotolerans PRS08 11306
44 reactions and 48 genes.
The model file names no subsystems; reactions are grouped by the subsystem or pathway that their identifiers have in BiGG, VMH, KEGG or MetaCyc, so a group may be only a fragment of its pathway.

reaction | equation | compartment | EC | gene rule | PMID
ACODA: Acetylornithine deacetylase | N2-Acetyl-L-ornithine + H2O => Acetate + Ornithine | cytosol | 3.5.1.16 | WP_058794461.1 or WP_074528780.1 | -
OCBT: Ornithine carbamoyltransferase | Carbamoyl phosphate + Ornithine <=> L-Citrulline + H+ + Phosphate | cytosol | 2.1.3.3 | WP_074529711.1 | -
ARGSS: Argininosuccinate synthase | L-Aspartate + ATP + L-Citrulline => AMP + N(omega)-(L-Arginino)succinate + H+ + Diphosphate | cytosol | 6.3.4.5 | WP_058760973.1 | -
ARGSL: Argininosuccinate lyase | N(omega)-(L-Arginino)succinate <=> L-Arginine + Fumarate | cytosol | 4.3.2.1 | WP_058772280.1 or WP_058789800.1 | -
ARGDC: Arginine decarboxylase | L-Arginine + H+ => Agmatine + CO2 | cytosol | 4.1.1.19 | WP_058764976.1 | -
AGMT: Agmatinase | Agmatine + H2O => Putrescine + Urea | cytosol | 3.5.3.11 | - | -
PTRCTA: Putrescine Transaminase | 2-Oxoglutarate + Putrescine => 4-Aminobutanal + L-Glutamate | cytosol | 2.6.1.82 | - | -
ABUTD: Aminobutyraldehyde dehydrogenase | 4-Aminobutanal + H2O + Nicotinamide adenine dinucleotide => 4-Aminobutanoate + 2 H+ + Nicotinamide adenine dinucleotide - reduced | cytosol | 1.2.1.3 | WP_058767451.1 or WP_074528004.1 or WP_099049466.1 | -
ABTA: 4-aminobutyrate transaminase | 4-Aminobutanoate + 2-Oxoglutarate => L-Glutamate + Succinic semialdehyde | cytosol | 2.6.1.19 | WP_058764872.1 or WP_074527805.1 or WP_074529064.1 | -
ACGS: N-acetylglutamate synthase | Acetyl-CoA + L-Glutamate => N-Acetyl-L-glutamate + Coenzyme A + H+ | cytosol | 2.3.1.1 | WP_058761519.1 or WP_074529313.1 | -
ACGK: Acetylglutamate kinase | N-Acetyl-L-glutamate + ATP => N-Acetyl-L-glutamyl 5-phosphate + ADP | cytosol | 2.7.2.8 | WP_058762313.1 | -
AGPR: N-acetyl-g-glutamyl-phosphate reductase | N-Acetyl-L-glutamate 5-semialdehyde + Nicotinamide adenine dinucleotide phosphate + Phosphate <=> N-Acetyl-L-glutamyl 5-phosphate + H+ + Nicotinamide adenine dinucleotide phosphate - reduced | cytosol | 1.2.1.38 | WP_074529041.1 | -
ACOTA: Acetylornithine transaminase | N2-Acetyl-L-ornithine + 2-Oxoglutarate <=> N-Acetyl-L-glutamate 5-semialdehyde + L-Glutamate | cytosol | 2.6.1.11 | WP_058774309.1 | -
NACODA: N-acetylornithine deacetylase | N-Acetyl-L-glutamate 5-semialdehyde + H2O => Acetate + L-Glutamate 5-semialdehyde | cytosol | - | WP_058794461.1 | -
G5SADs: L-glutamate 5-semialdehyde dehydratase (spontaneous) | L-Glutamate 5-semialdehyde => 1-Pyrroline-5-carboxylate + H+ + H2O | cytosol | - | none (spontaneous) | -
P5CD: 1-pyrroline-5-carboxylate dehydrogenase | 1-Pyrroline-5-carboxylate + 2 H2O + Nicotinamide adenine dinucleotide => L-Glutamate + H+ + Nicotinamide adenine dinucleotide - reduced | cytosol | 1.5.1.12 | WP_074529132.1 | -
GLU5K: Glutamate 5-kinase | ATP + L-Glutamate => ADP + L-Glutamate 5-phosphate | cytosol | 2.7.2.11 | WP_074528539.1 | -
G5SD: Glutamate-5-semialdehyde dehydrogenase | L-Glutamate 5-phosphate + H+ + Nicotinamide adenine dinucleotide phosphate - reduced => L-Glutamate 5-semialdehyde + Nicotinamide adenine dinucleotide phosphate + Phosphate | cytosol | 1.2.1.41 | WP_074529466.1 | -
UNK3: 2-keto-4-methylthiobutyrate transamination | L-Glutamate + 2-keto-4-methylthiobutyrate => 2-Oxoglutarate + L-Methionine | cytosol | 2.6.1.5, 2.6.1.57 | WP_074527825.1 or WP_074528264.1 | -
SOTA: Succinylornithine transaminase | 2-Oxoglutarate + N2-Succinyl-L-ornithine => L-Glutamate + N2-Succinyl-L-glutamate 5-semialdehyde | cytosol | 2.6.1.81 | WP_058774309.1 | -
SGSAD: Succinylglutamic semialdehyde dehydrogenase | H2O + Nicotinamide adenine dinucleotide + N2-Succinyl-L-glutamate 5-semialdehyde => 2 H+ + Nicotinamide adenine dinucleotide - reduced + N2-Succinyl-L-glutamate | cytosol | 1.2.1.71 | WP_058782251.1 | -
SGDS: Succinylglutamate desuccinylase | H2O + N2-Succinyl-L-glutamate => L-Glutamate + Succinate | cytosol | 3.5.1.96 | WP_074529651.1 | -
P5CR: Pyrroline-5-carboxylate reductase | 1-Pyrroline-5-carboxylate + 2 H+ + Nicotinamide adenine dinucleotide phosphate - reduced => Nicotinamide adenine dinucleotide phosphate + L-Proline | cytosol | 1.5.1.2 | WP_074529272.1 | -
PROD2: Proline dehydrogenase | Flavin adenine dinucleotide oxidized + L-Proline => 1-Pyrroline-5-carboxylate + Flavin adenine dinucleotide reduced + H+ | cytosol | 1.5.99.8 | WP_074529132.1 | -
SSALx: Succinate-semialdehyde dehydrogenase (NAD) | H2O + Nicotinamide adenine dinucleotide + Succinic semialdehyde => 2 H+ + Nicotinamide adenine dinucleotide - reduced + Succinate | cytosol | 1.2.1.24 | WP_058760026.1 or WP_074528549.1 | -
SSALy: Succinate-semialdehyde dehydrogenase (NADP) | H2O + Nicotinamide adenine dinucleotide phosphate + Succinic semialdehyde => 2 H+ + Nicotinamide adenine dinucleotide phosphate - reduced + Succinate | cytosol | 1.2.1.79 | WP_074527806.1 or WP_074528549.1 | -
SPMS: Spermidine synthase | S-Adenosylmethioninamine + Putrescine => 5-Methylthioadenosine + H+ + Spermidine | cytosol | 2.5.1.16 | WP_058761159.1 | -
MTAP: 5  methylthioadenosine phosphorylase | 5-Methylthioadenosine + Phosphate => Adenine + 5-Methylthio-5-deoxy-D-ribose 1-phosphate | cytosol | 2.4.2.28 | WP_058766683.1 | -
MTRI: 5-methylthioribose-1-phosphate isomerase | 5-Methylthio-5-deoxy-D-ribose 1-phosphate <=> 5-Methylthio-5-deoxy-D-ribulose 1-phosphate | cytosol | 5.3.1.23 | WP_058779920.1 | -
MDRPD: 5-Methylthio-5-deoxy-D-ribulose 1-phosphate dehydratase | 5-Methylthio-5-deoxy-D-ribulose 1-phosphate => H2O + 2,3-diketo-5-methylthio-1-phosphopentane | cytosol | 4.2.1.109 | WP_058761163.1 | -
DKMPPD3: 2,3-diketo-5-methylthio-1-phosphopentane degradation reaction | 3 H2O + 2 Nicotinamide adenine dinucleotide + 2,3-diketo-5-methylthio-1-phosphopentane => Formate + 4 H+ + 2 Nicotinamide adenine dinucleotide - reduced + Phosphate + 2-keto-4-methylthiobutyrate | cytosol | - | - | -
GSPMDS: Glutathionylspermidine synthetase | ATP + Reduced glutathione + Spermidine => ADP + Glutathionylspermidine + H+ + Phosphate | cytosol | 6.3.1.8, 6.3.1.9 | WP_074528918.1 | -
GSPMDA: Glutathionylspermidine amidase | Glutathionylspermidine + H2O => Reduced glutathione + Spermidine | cytosol | 3.5.1.-, 3.5.1.78 | WP_074528918.1 | -
ARUH: L Arginine pyruvate transaminase | L-Arginine + Pyruvate <=> L-Alanine + 2-Oxoarginine | cytosol | 2.6.1.84 | WP_099049464.1 | -
OARGDC: Oxoarginine decarboxylase | H+ + 2-Oxoarginine => CO2 + 4-Guanidinobutanal | cytosol | 4.1.1.75 | WP_074527697.1 | -
GDBTALDH: 4 Guanidinobutanoate | H2O + Nicotinamide adenine dinucleotide + 4-Guanidinobutanal => 2 H+ + Nicotinamide adenine dinucleotide - reduced + 4 Guanidinobutanoate | cytosol | 1.2.1.54 | WP_058789383.1 | -
GUDBUTNAH: 4-Guanidinobutanoate amidinohydrolase | H2O + 4 Guanidinobutanoate => 4-Aminobutanoate + Urea | cytosol | 3.5.3.7 | WP_058789065.1 | -
AST: Arginine succinyltransferase | L-Arginine + Succinyl-CoA => Coenzyme A + H+ + N2-Succinyl-L-arginine | cytosol | 2.3.1.109 | WP_058767168.1 and WP_058767169.1 | -
SADH: Succinylarginine dihydrolase | 2 H+ + 2 H2O + N2-Succinyl-L-arginine => CO2 + 2 Ammonium + N2-Succinyl-L-ornithine | cytosol | 3.5.3.23 | WP_058782252.1 | -
ORNCD: Ornithine cyclodeaminase | Ornithine => Ammonium + L-Proline | cytosol | 4.3.1.12 | WP_074527786.1 | -
ORNDC: Ornithine Decarboxylase | H+ + Ornithine => CO2 + Putrescine | cytosol | 4.1.1.17 | WP_058762205.1 | -
ADMDC: Adenosylmethionine decarboxylase | S-Adenosyl-L-methionine + H+ => S-Adenosylmethioninamine + CO2 | cytosol | 4.1.1.50 | WP_058769149.1 | -
AMPTASEPG: Aminopeptidase (pro-gly) | H2O + L-Prolinylglycine => Glycine + L-Proline | cytosol | - | WP_058762140.1 or WP_058767257.1 | -
CBPS: Carbamoyl-phosphate synthase (glutamine-hydrolysing) | 2 ATP + L-Glutamine + H2O + Bicarbonate => 2 ADP + Carbamoyl phosphate + L-Glutamate + 2 H+ + Phosphate | cytosol | 6.3.5.5 | WP_058766921.1 and WP_074529172.1 | -